Organism: Thellungiella parvula
Source: PlantRegMap
Method: promoter motif matches that lie in conserved elements or pass the FunTFBS conservation filter

Targets with a functional binding site (FunTFBS) (170):
Tp1g00590, Tp1g02090, Tp1g03230, Tp1g03240, Tp1g06550, Tp1g07030, Tp1g07040, Tp1g07370, Tp1g10100, Tp1g12700, Tp1g12890, Tp1g14100, Tp1g17240, Tp1g20280, Tp1g22640, Tp1g25280, Tp1g26000, Tp1g26180, Tp1g26370, Tp1g32030, Tp1g37280, Tp1g37580, Tp1g38900, Tp1g39070, Tp2g10720,
Tp2g11240, Tp2g12940, Tp2g13320, Tp2g13900, Tp2g22600, Tp2g22860, Tp2g23170, Tp2g24590, Tp2g25620, Tp2g27590, Tp2g28190, Tp2g28360, Tp2g28370, Tp2g28830, Tp2g30140, Tp3g00120, Tp3g00480, Tp3g01020, Tp3g02220, Tp3g03310, Tp3g03590, Tp3g05810, Tp3g06300, Tp3g07040, Tp3g08990,
Tp3g09800, Tp3g11360, Tp3g11760, Tp3g13290, Tp3g20780, Tp3g22270, Tp3g22750, Tp3g24060, Tp3g28970, Tp3g29400, Tp3g31090, Tp3g32340, Tp3g33910, Tp4g00550, Tp4g01040, Tp4g02610, Tp4g10110, Tp4g15280, Tp4g15480, Tp4g15880, Tp4g18880, Tp4g20380, Tp4g22260, Tp4g22930, Tp4g23490,
Tp4g24400, Tp4g24870, Tp4g28320, Tp4g28820, Tp5g00490, Tp5g02410, Tp5g04580, Tp5g06330, Tp5g06390, Tp5g07460, Tp5g07740, Tp5g09280, Tp5g12940, Tp5g13690, Tp5g22050, Tp5g23030, Tp5g24770, Tp5g24940, Tp5g27030, Tp5g27350, Tp5g28460, Tp5g28730, Tp5g29190, Tp5g29390, Tp5g29990,
Tp5g31130, Tp5g31140, Tp5g32170, Tp5g33160, Tp5g33760, Tp6g01650, Tp6g02670, Tp6g02980, Tp6g03930, Tp6g05390, Tp6g05550, Tp6g06760, Tp6g07090, Tp6g13810, Tp6g14650, Tp6g15210, Tp6g15570, Tp6g15630, Tp6g17070, Tp6g17500, Tp6g20840, Tp6g21410, Tp6g21420, Tp6g23200, Tp6g24440,
Tp6g24450, Tp6g25520, Tp6g26930, Tp6g30860, Tp6g31910, Tp6g32080, Tp6g32620, Tp6g34220, Tp6g35540, Tp6g35700, Tp6g36480, Tp6g40180, Tp6g40800, Tp7g00820, Tp7g01190, Tp7g05190, Tp7g09420, Tp7g12580, Tp7g12720, Tp7g12820, Tp7g16620, Tp7g16630, Tp7g19390, Tp7g19650, Tp7g20380,
Tp7g20800, Tp7g20840, Tp7g20960, Tp7g21580, Tp7g22060, Tp7g22900, Tp7g23650, Tp7g23900, Tp7g24360, Tp7g26310, Tp7g26630, Tp7g26760, Tp7g30520, Tp7g31130, Tp7g32600, Tp7g32610, Tp7g33020, Tp7g33550, Tp7g36440, Tp7g36730

Targets with a motif in a conserved element (265):
Tp1g00220, Tp1g02270, Tp1g02430, Tp1g03330, Tp1g03850, Tp1g04080, Tp1g04610, Tp1g05010, Tp1g05020, Tp1g05410, Tp1g05580, Tp1g07820, Tp1g08140, Tp1g10480, Tp1g10490, Tp1g10700, Tp1g12640, Tp1g13660, Tp1g14280, Tp1g14290, Tp1g15580, Tp1g16220, Tp1g16350, Tp1g16450, Tp1g16580,
Tp1g17120, Tp1g17500, Tp1g18590, Tp1g20390, Tp1g25330, Tp1g26220, Tp1g27750, Tp1g27800, Tp1g28190, Tp1g33330, Tp1g35830, Tp1g39150, Tp1g39160, Tp1g39950, Tp1g41120, Tp1g41150, Tp2g00300, Tp2g00790, Tp2g01310, Tp2g03160, Tp2g03530, Tp2g06520, Tp2g10330, Tp2g10550, Tp2g12000,
Tp2g12120, Tp2g12730, Tp2g13050, Tp2g15220, Tp2g21690, Tp2g22000, Tp2g24060, Tp2g24070, Tp2g25130, Tp2g26330, Tp2g27110, Tp2g28020, Tp2g28220, Tp2g29290, Tp2g29870, Tp2g29900, Tp2g30760, Tp3g00580, Tp3g02000, Tp3g02340, Tp3g02350, Tp3g04770, Tp3g06850, Tp3g06930, Tp3g07900,
Tp3g08000, Tp3g08030, Tp3g08490, Tp3g08500, Tp3g08610, Tp3g09900, Tp3g10520, Tp3g11680, Tp3g11800, Tp3g11870, Tp3g11900, Tp3g12400, Tp3g13840, Tp3g13970, Tp3g15150, Tp3g15210, Tp3g15220, Tp3g15540, Tp3g16150, Tp3g16420, Tp3g17450, Tp3g17550, Tp3g18940, Tp3g20660, Tp3g21410,
Tp3g21420, Tp3g21760, Tp3g23600, Tp3g24610, Tp3g27060, Tp3g29270, Tp3g34060, Tp4g00870, Tp4g00880, Tp4g02220, Tp4g02380, Tp4g02390, Tp4g03610, Tp4g05830, Tp4g12660, Tp4g15350, Tp4g16720, Tp4g16730, Tp4g19560, Tp4g19960, Tp4g20020, Tp4g20720, Tp4g22720, Tp4g22880, Tp4g23960,
Tp4g27080, Tp4g27220, Tp4g28330, Tp4g28340, Tp4g28850, Tp4g29050, Tp4g29640, Tp4g29650, Tp4g29710, Tp5g00090, Tp5g00220, Tp5g01740, Tp5g02340, Tp5g02600, Tp5g04830, Tp5g06170, Tp5g06810, Tp5g06830, Tp5g07220, Tp5g08530, Tp5g08550, Tp5g09460, Tp5g10290, Tp5g10360, Tp5g10980,
Tp5g12700, Tp5g13060, Tp5g14280, Tp5g14500, Tp5g14720, Tp5g15650, Tp5g16340, Tp5g22330, Tp5g23200, Tp5g23350, Tp5g23360, Tp5g24840, Tp5g24980, Tp5g25000, Tp5g25340, Tp5g25750, Tp5g27980, Tp5g27990, Tp5g28130, Tp5g29150, Tp5g29940, Tp5g30720, Tp5g32600, Tp5g34590, Tp5g34910,
Tp5g35210, Tp5g35800, Tp5g36030, Tp6g01160, Tp6g01700, Tp6g01720, Tp6g01730, Tp6g03810, Tp6g03920, Tp6g04320, Tp6g08550, Tp6g09920, Tp6g13300, Tp6g13310, Tp6g14550, Tp6g14560, Tp6g15120, Tp6g16280, Tp6g16710, Tp6g16830, Tp6g16970, Tp6g19840, Tp6g20170, Tp6g20180, Tp6g20460,
Tp6g23260, Tp6g23270, Tp6g23350, Tp6g23590, Tp6g24810, Tp6g25710, Tp6g25990, Tp6g26550, Tp6g26560, Tp6g27300, Tp6g27780, Tp6g29070, Tp6g29260, Tp6g30370, Tp6g30630, Tp6g32510, Tp6g36660, Tp6g37500, Tp6g38690, Tp6g39560, Tp6g39680, Tp6g40890, Tp7g00100, Tp7g00300, Tp7g00840,
Tp7g03540, Tp7g05120, Tp7g05690, Tp7g10090, Tp7g13690, Tp7g13820, Tp7g14660, Tp7g14670, Tp7g15100, Tp7g16030, Tp7g16830, Tp7g17830, Tp7g17840, Tp7g18100, Tp7g19360, Tp7g21130, Tp7g22580, Tp7g24420, Tp7g24470, Tp7g25390, Tp7g25470, Tp7g25770, Tp7g26860, Tp7g27640, Tp7g28220,
Tp7g28380, Tp7g28960, Tp7g29200, Tp7g29350, Tp7g29360, Tp7g31350, Tp7g32250, Tp7g32510, Tp7g33520, Tp7g34570, Tp7g35050, Tp7g35700, Tp7g36090, Tp7g36130, Tp7g36230

Regulon: Tp6g28280 targets
